Organism: Mus musculus

Inferred computationally, by protein orthology, from the curated human pathway; names of forms and residue numbers follow that pathway's proteins.

Steps, following the curated links (steps without a link are placed after those that make their inputs):

Reaction 1: heme b(in) = heme b(out)
heme [mitochondrial matrix] => ferroheme [cytosol]
Catalyst: FLVCR1-2 (Flvcr1) [mitochondrial inner membrane], heme transmembrane transporter activity
Where:
  heme = ferroheme b(2-)
  ferroheme = ferroheme b(2-)
Evidence (PubMed): 23187127
Followed by: step 3, step 2
Leads on, in another pathway, to: HMOX1 dimer, HMOX2 cleave heme

Reaction 2: Export of heme to the blood by ABCG2
H2O [cytosol] + ATP [cytosol] + ferroheme [cytosol] => H+ [cytosol] + ADP [cytosol] + Pi [cytosol] + heme [extracellular region]
Catalyst: ABCG2 tetramer [plasma membrane], ABC-type heme transporter activity (EC 7.6.2.5)
Where:
  ABCG2 tetramer = complex of 4 HC-ABCG2 (Abcg2)
  HC-ABCG2 (Abcg2): with L-cystine (cross-link) at 603
Evidence (PubMed): 15001581, 24782769, 12958161, 14576842, 15044468
Followed by: step 14

Reaction 3: heme b(in) = heme b(out)
ferroheme [cytosol] => heme [extracellular region]
Catalyst: FLVCR1-1 (Flvcr1) [plasma membrane], heme transmembrane transporter activity
Evidence (PubMed): 15369674, 24782769, 18815190
Followed by: step 14

Reaction 4: ALAS condenses SUCC-CoA and Gly to form dALA
H+ + Gly + SUCC-CoA => dALA + CoA + CO2
Location: mitochondrial matrix
Catalyst: ALAS1,2, 5-aminolevulinate synthase activity (EC 2.3.1.37)
Inhibited by: heme
Where:
  Gly = glycine zwitterion
  SUCC-CoA = succinyl-CoA(5-)
  dALA = 5-ammoniolevulinate
  CoA = coenzyme A(4-)
  ALAS1,2 = any of ALAS1 homodimer (pyridoxal phosphate cofactor), ALAS2 homodimer (pyridoxal phosphate cofactor)
  ALAS1 homodimer (pyridoxal phosphate cofactor) = complex of 2 PXLP-ALAS1 (Alas1)
  PXLP-ALAS1 (Alas1): with N6-pyridoxal phosphate-L-lysine
  ALAS2 homodimer (pyridoxal phosphate cofactor) = complex of 2 PXLP-K391-ALAS2 (Alas2)
  PXLP-K391-ALAS2 (Alas2): with N6-pyridoxal phosphate-L-lysine at 391
Evidence (PubMed): 16121195, 1939222

Reaction 5: ALAD condenses 2 dALAs to form PBG
2 dALA => H+ + 2 H2O + PBG
Location: cytosol
Catalyst: 8x(ALAD:Zn2+), porphobilinogen synthase activity (EC 4.2.1.24)
Inhibited by: 8xALAD:Pb2+:Zn2+
Where:
  PBG = porphobilinogen(1-)
  8x(ALAD:Zn2+) = complex of 8 Zn2+, 8 ALAD
  8xALAD:Pb2+:Zn2+ = complex of 4 Zn2+, 8 ALAD, 4 Pb2+
  Pb2+ = lead(0)
Evidence (PubMed): 15381398, 11032841, 7354072, 11032836, 10706561
Followed by: step 6

Reaction 6: 4 PBGs bind to form HMB
H2O + 4 PBG => HMBL + 4 NH4+
Location: cytosol
Catalyst: HMBS:DIPY, hydroxymethylbilane synthase activity (active unit: HMBS) (EC 2.5.1.61)
Where:
  HMBL = preuroporphyrinogen(8-)
  HMBS:DIPY = complex of DIPY, HMBS
  DIPY = dipyrromethane
Evidence (PubMed): 7354069, 12773194
Followed by: step 7

Reaction 7: UROS transforms HMB to URO3
HMBL => H2O + URO3
Location: cytosol
Catalyst: UROS, uroporphyrinogen-III synthase activity (EC 4.2.1.75)
Where:
  URO3 = uroporphyrinogen III(8-)
Evidence (PubMed): 7592565, 3805019
Followed by: step 8

Reaction 8: UROD decarboxylates URO3 to COPRO3
4 H+ + URO3 => COPRO3 + 4 CO2
Location: cytosol
Catalyst: 2xUROD, carbon-carbon lyase activity (EC 4.1)
Where:
  COPRO3 = coproporphyrinogen III(4-)
  2xUROD = complex of 2 UROD
Evidence (PubMed): 6822570, 8644733, 9564029

Reaction 9: CPO transforms COPRO3 to PPGEN9
COPRO3 + O2 + H+ => 2 CO2 + H2O + PPGEN9
Location: mitochondrial intermembrane space
Catalyst: 2xCPO, coproporphyrinogen oxidase activity (EC 1.3.3.3)
Where:
  PPGEN9 = protoporphyrinogen(2-)
  2xCPO = complex of 2 CPOX(111-454) (Cpox)
Evidence (PubMed): 16258391, 8159699, 666752, 16176984
Followed by: step 10

Reaction 10: PPO oxidises PPGEN9 to PRIN9
3 O2 + PPGEN9 => PRIN9 + 3 H2O2
Location: mitochondrial intermembrane space
Catalyst: 2xPPOX:FAD, protoporphyrinogen oxidase activity, oxygen as acceptor (EC 1.3.3.4)
Where:
  PRIN9 = protoporphyrin(2-)
  2xPPOX:FAD = complex of FAD, 2 PPOX
Evidence (PubMed): 23467411, 8771201

Reaction 11: FECH binds Fe2+ to PRIN9 to form heme
PRIN9 [mitochondrial matrix] + Fe2+ [mitochondrial matrix] => 2 H+ [mitochondrial matrix] + heme b [mitochondrial inner membrane]
Catalyst: 2x(FECH:2Fe-2S cluster) [mitochondrial inner membrane], protoporphyrin ferrochelatase activity (EC 4.98.1.1)
Inhibited by: Pb2+ [mitochondrial matrix]
Where:
  2x(FECH:2Fe-2S cluster) = complex of 2 2Fe-2S, 2 FECH
Evidence (PubMed): 11175906, 3327432
Followed by: step 12

Reaction 12: COX10 transforms heme to heme O
H2O [mitochondrial matrix] + FPP [mitochondrial matrix] + heme b [mitochondrial inner membrane] => heme O [mitochondrial inner membrane] + PPi [mitochondrial matrix]
Catalyst: COX10(?-443) [mitochondrial inner membrane], protoheme IX farnesyltransferase activity (EC 2.5.1.141)
Where:
  FPP = 2-trans,6-trans-farnesyl diphosphate(3-)
  heme O = ferroheme o(2-)
Evidence (PubMed): 9177788, 34428995, 8078902
Followed by: step 13

Reaction 13: COX15 transforms heme O to heme A
2 hydrogen acceptor [mitochondrial matrix] + heme O [mitochondrial inner membrane] + H2O [mitochondrial matrix] => 2 hydrogen donor [mitochondrial matrix] + heme A [mitochondrial inner membrane]
Catalyst: COX15 [mitochondrial inner membrane], heme A synthase activity (EC 1.17.99.9)
Where:
  heme A = ferroheme a(2-)
Evidence (PubMed): 12474143, 34428995, 15863660, 9878253, 15235026

Reaction 14: ALB binds extracellular heme
ALB + heme => ALB:heme
Location: extracellular region
Catalyst: ALB, heme binding
Where:
  ALB:heme = complex of ALB, heme
Evidence (PubMed): 36979511, 20705604

Reaction 15: UROD decarboxylates URO1 to COPRO1
4 H+ + URO1 => COPRO1 + 4 CO2
Location: cytosol
Catalyst: 2xUROD, carbon-carbon lyase activity (EC 4.1)
Where:
  URO1 = uroporphyrinogen I(8-)
  COPRO1 = coproporphyrinogen I(4-)
Evidence (PubMed): 6822570, 8644733, 9564029

Genes (14): Abcg2, Alad, Alas1, Alas2, Alb, Cox10, Cox15, Cpox, Fech, Flvcr1, Hmbs, Ppox, Urod, Uros

These steps make up the pathway: Heme biosynthesis
Reactome R-MMU-189451; GO: heme biosynthetic process (GO:0006783)

Parent pathway: Porphyrin metabolism

Evidence (PubMed): 26774916, 10522552, 16839620, 20506125